Organism: Desulfuromonas thiophila. Proteins placed by automatic annotation (unreviewed entries).

Sub-pathway: menaquinol from 1,4-dihydroxy-2-naphthoate
Step 2 of 2: demethylmenaquinone methyltransferase (EC 2.1.1.163). Genes: menG (SAMN05661003_12512, A0A1G7EZZ7)
  a 2-demethylmenaquinol + S-adenosyl-L-methionine = a menaquinol + S-adenosyl-L-homocysteine + H(+) [RHEA:42640]

Not placed at a step:
Member: futalosine hydrolase (EC 3.2.2.26). Genes: mqnB (SAMN05661003_11059, A0A1G7CRS1)
  futalosine + H2O = dehypoxanthine futalosine + hypoxanthine [RHEA:25904]
Member: aminodeoxyfutalosine synthase (EC 2.5.1.120). Genes: mqnE (SAMN05661003_103120, A0A1G6ZTQ9)
  3-[(1-carboxyvinyl)-oxy]benzoate + S-adenosyl-L-methionine + H2O = 6-amino-6-deoxyfutalosine + hydrogencarbonate + L-methionine + H(+) [RHEA:33075]
Member: cyclic dehypoxanthinyl futalosine synthase (EC 1.21.98.1). Genes: mqnC (SAMN05661003_103121, A0A1G6ZTV1)
  dehypoxanthine futalosine + S-adenosyl-L-methionine = cyclic dehypoxanthinylfutalosinate + 5'-deoxyadenosine + L-methionine + H(+) [RHEA:33083]
Member: 5,8-dihydroxy-2-naphthoate synthase (EC 4.1.99.29). Genes: mqnD (SAMN05661003_11058, A0A1G7CPN3)
  cyclic dehypoxanthinylfutalosinate = 1,4-dihydroxy-6-naphthoate + dihydroxyacetone [RHEA:33087]
Member: chorismate dehydratase (EC 4.2.1.151). Genes: mqnA (SAMN05661003_104179, A0A1G7AS63)
  chorismate = 3-[(1-carboxyvinyl)-oxy]benzoate + H2O [RHEA:40051]

Pathway: menaquinone biosynthesis (quinol/quinone metabolism) in Desulfuromonas thiophila.
